Homologous recombination - Microcella alkaliphila
KEGG pathway malk03440
Organism: Microcella alkaliphila (Prokaryotes > Bacteria > Actinomycetota > Microcella)
Derived from the reference map by orthology, which does not show that the pathway is active here.
Class: Genetic Information Processing > Replication and repair

[Genes]
  MalAC0309_0206: single stranded DNA-binding protein [K03111]
  MalAC0309_1916: single-stranded DNA-binding protein [K03111]
  recF (MalAC0309_0226): DNA replication and repair protein RecF [K03629]
  recO (MalAC0309_1686): DNA repair protein/recombination protein [K03584]
  recR (MalAC0309_2454): recombination protein RecR [K06187]
  recA (MalAC0309_1113): recombination protein RecA [K03553]
  polA (MalAC0309_1458): DNA polymerase I [K02335; EC 2.7.7.7]
  ruvA (MalAC0309_1374): Holliday junction ATP-dependent DNA helicase Ruv A [K03550]
  ruvB (MalAC0309_1375): Holliday junction DNA helicase RuvB [K03551; EC 5.6.2.4]
  ruvC (MalAC0309_1373): crossover junction endodeoxyribonuclease RuvC [K01159; EC 3.1.21.10]
  MalAC0309_0039: transcriptional regulator [K03655; EC 5.6.2.4]
  recG (MalAC0309_0958): ATP-dependent DNA helicase RecG [K03655; EC 5.6.2.4]
  dnaE (MalAC0309_1306): DNA polymerase III subunit alpha [K02337; EC 2.7.7.7]
  dnaN (MalAC0309_0225): DNA polymerase III subunit beta [K02338; EC 2.7.7.7]
  MalAC0309_2455: DNA polymerase III subunits gamma and tau [K02343; EC 2.7.7.7]
  holA (MalAC0309_1725): DNA polymerase III subunit delta [K02340; EC 2.7.7.7]
  MalAC0309_0610: DNA polymerase III subunit delta' [K02341; EC 2.7.7.7]
  MalAC0309_0884: exonuclease [K02342; EC 2.7.7.7]
  MalAC0309_1499: DNA polymerase III subunit epsilon [K02342; EC 2.7.7.7]
  MalAC0309_1754: DNA polymerase III, epsilon subunit [K02342; EC 2.7.7.7]
  MalAC0309_1419: primosome assembly protein PriA [K04066; EC 5.6.2.4]
